# Lipid metabolism > glycerolipid biosynthesis > phosphatidylcholine > aminoalcohol phosphotransferase

Organism: Lotus japonicus
Source: MapMan bin assignment (PLAZA 5.0)

Genes assigned to this bin (2):
- Lj2g0013424
- Lj4g0001140

Identifier: 5.2.5.4
Parent bin: Lipid metabolism > glycerolipid biosynthesis > phosphatidylcholine
